One subsystem of AGORA2 Ralstonia insidiosa FC1138, a genome-scale metabolic model of Ralstonia insidiosa FC1138, version 2.01: 156 reactions and 53 genes (part 2 of 2).

81. 4-methyl-pentanoyl-ACPmalonyl-[acyl-carrier-protein] C-acyltransferase (decarboxylating), EC 2.3.1.41
   4-methyl-pentanoyl-ACP + proton + Malonyl-[acyl-carrier protein] => 6-methyl-3-oxo-heptanoyl-ACP + acyl carrier protein + Carbon dioxide  (cytosol)
   Genes: unknown gene and (ACS15_RS24820 or ACS15_RS11115 or ACS15_RS23735 or ACS15_RS24825)

82. 6-methyl-3-oxo-heptanoyl-ACPNADP+ oxidoreductase, EC 1.1.1.100
   6-methyl-3-oxo-heptanoyl-ACP + proton + Nicotinamide adenine dinucleotide phosphate - reduced <=> 6-methyl-3-hydroxy-heptanoyl-ACP + Nicotinamide adenine dinucleotide phosphate  (cytosol)
   Genes: ACS15_RS06385 or ACS15_RS20690 or ACS15_RS21920 or ACS15_RS26405 or ACS15_RS22795 or ACS15_RS07925 or ACS15_RS20680 or ACS15_RS11105 or ACS15_RS21845 or ACS15_RS06645 or ACS15_RS20730 or ACS15_RS21900 or ACS15_RS02655 or ACS15_RS04800 or ACS15_RS06845 or ACS15_RS20580 or ACS15_RS16825

83. 4-methyl-trans-pent-2-enoyl-ACPNAD+ oxidoreductase (A-specific), EC 1.3.1.9
   4-methyl-trans-pent-2-enoyl-ACP + proton + Nicotinamide adenine dinucleotide - reduced => 4-methyl-pentanoyl-ACP + Nicotinamide adenine dinucleotide  (cytosol)
   Genes: ACS15_RS10405

84. 6mthept2eACP[c][e]:nad[c]P+ oxidoreductase (A-specific), EC 1.3.1.10
   6-methyl-trans-hept-2-enoyl-ACP + proton + Nicotinamide adenine dinucleotide phosphate - reduced => 6-methyl-heptanoyl-ACP + Nicotinamide adenine dinucleotide phosphate  (cytosol)
   Genes: ACS15_RS24495

85. 6-methyl-heptanoyl-ACPmalonyl-[acyl-carrier-protein] C-acyltransferase (decarboxylating), EC 2.3.1.41
   6-methyl-heptanoyl-ACP + proton + Malonyl-[acyl-carrier protein] => 8-methyl-3-oxo-nonanoyl-ACP + acyl carrier protein + Carbon dioxide  (cytosol)
   Genes: unknown gene and (ACS15_RS23735 or ACS15_RS11115 or ACS15_RS24825 or ACS15_RS24820)

86. 8-methyl-3-oxo-nonanoyl-ACPNADP+ oxidoreductase, EC 1.1.1.100
   8-methyl-3-oxo-nonanoyl-ACP + proton + Nicotinamide adenine dinucleotide phosphate - reduced <=> 8-methyl-3-hydroxy-nonanoyl-ACP + Nicotinamide adenine dinucleotide phosphate  (cytosol)
   Genes: ACS15_RS20580 or ACS15_RS06845 or ACS15_RS16825 or ACS15_RS02655 or ACS15_RS04800 or ACS15_RS20730 or ACS15_RS21845 or ACS15_RS06645 or ACS15_RS21900 or ACS15_RS06385 or ACS15_RS22795 or ACS15_RS20680 or ACS15_RS07925 or ACS15_RS11105 or ACS15_RS21920 or ACS15_RS20690 or ACS15_RS26405

87. 6-methyl-trans-hept-2-enoyl-ACPNAD+ oxidoreductase (A-specific), EC 1.3.1.9
   6-methyl-trans-hept-2-enoyl-ACP + proton + Nicotinamide adenine dinucleotide - reduced => 6-methyl-heptanoyl-ACP + Nicotinamide adenine dinucleotide  (cytosol)
   Genes: ACS15_RS10405

88. 8mtnon2eACP[c][e]:nad[c]P+ oxidoreductase (A-specific), EC 1.3.1.10
   8-methyl-trans-non-2-enoyl-ACP + proton + Nicotinamide adenine dinucleotide phosphate - reduced => 8-methyl-nonanoyl-ACP + Nicotinamide adenine dinucleotide phosphate  (cytosol)
   Genes: ACS15_RS24495

89. 8-methyl-nonanoyl-ACPmalonyl-[acyl-carrier-protein] C-acyltransferase (decarboxylating), EC 2.3.1.41
   8-methyl-nonanoyl-ACP + proton + Malonyl-[acyl-carrier protein] => 10-methyl-3-oxo-undecanoyl-ACP + acyl carrier protein + Carbon dioxide  (cytosol)
   Genes: unknown gene and (ACS15_RS11115 or ACS15_RS23735 or ACS15_RS24825 or ACS15_RS24820)

90. 10-methyl-3-oxo-undecanoyl-ACPNADP+ oxidoreductase, EC 1.1.1.100
   10-methyl-3-oxo-undecanoyl-ACP + proton + Nicotinamide adenine dinucleotide phosphate - reduced <=> 10-methyl-3-hydroxy-undecanoyl-ACP + Nicotinamide adenine dinucleotide phosphate  (cytosol)
   Genes: ACS15_RS06385 or ACS15_RS26405 or ACS15_RS21920 or ACS15_RS20690 or ACS15_RS07925 or ACS15_RS20680 or ACS15_RS11105 or ACS15_RS22795 or ACS15_RS06645 or ACS15_RS21845 or ACS15_RS20730 or ACS15_RS21900 or ACS15_RS02655 or ACS15_RS04800 or ACS15_RS06845 or ACS15_RS20580 or ACS15_RS16825

91. 8-methyl-trans-non-2-enoyl-ACPNAD+ oxidoreductase (A-specific), EC 1.3.1.9
   8-methyl-trans-non-2-enoyl-ACP + proton + Nicotinamide adenine dinucleotide - reduced => 8-methyl-nonanoyl-ACP + Nicotinamide adenine dinucleotide  (cytosol)
   Genes: ACS15_RS10405

92. 3-hydroxyacyl-CoA dehydratase (3-hydroxyisobutyryl-CoA), EC 4.2.1.17
   2-Methylprop-2-enoyl-CoA + Water => (S)-3-Hydroxyisobutyryl-CoA  (cytosol)
   Genes: ACS15_RS26915 or (ACS15_RS23685 or ACS15_RS02270 or ACS15_RS22415 or ACS15_RS07905 or ACS15_RS00805 or ACS15_RS09790 or ACS15_RS01105 or ACS15_RS26025 or ACS15_RS18880 or ACS15_RS22120 or ACS15_RS20755 or ACS15_RS05520 or ACS15_RS06390 or ACS15_RS02285)

93. 2-Methylprop-2-enoyl-CoA (2-Methylbut-2-enoyl-CoA), EC 4.2.1.17
   2-methylcrotonoyl-CoA(4-) + Water <=> (2S,3S)-3-hydroxy-2-methylbutanoyl-CoA(4-)  (cytosol)
   Genes: (ACS15_RS22415 or ACS15_RS23685 or ACS15_RS02270 or ACS15_RS07905 or ACS15_RS26025 or ACS15_RS00805 or ACS15_RS09790 or ACS15_RS01105 or ACS15_RS02285 or ACS15_RS18880 or ACS15_RS22120 or ACS15_RS20755 or ACS15_RS05520 or ACS15_RS06390) or ACS15_RS25480

94. 3-hydroxyacyl-CoA dehydrogenase (2-Methylacetoacetyl-CoA), EC 1.1.1.35
   (2S,3S)-3-hydroxy-2-methylbutanoyl-CoA(4-) + Nicotinamide adenine dinucleotide <=> 2-methylacetoacetyl-CoA(4-) + proton + Nicotinamide adenine dinucleotide - reduced  (cytosol)
   Genes: (ACS15_RS25480 or ACS15_RS07905 or ACS15_RS05525 or ACS15_RS13465 or ACS15_RS02270) and ACS15_RS25480

95. Fatty-Acid- Coenzyme A Ligase (Tetradecanoate), EC 6.2.1.3
   ATP + Coenzyme A + tetradecanoate (n-C14:0) => AMP + Diphosphate + Tetradecanoyl-CoA (n-C14:0CoA)  (cytosol)
   Genes: ACS15_RS02110 or ACS15_RS06400 or ACS15_RS02640 or ACS15_RS18220 or ACS15_RS26930 or ACS15_RS04625 or ACS15_RS15015 or ACS15_RS00840 or ACS15_RS20800 or ACS15_RS04225 or ACS15_RS06620

96. C160 Fatty Acid Activation, EC 6.2.1.3
   ATP + Coenzyme A + Hexadecanoate (n-C16:0) => AMP + Palmitoyl-CoA (n-C16:0CoA) + Diphosphate  (cytosol)
   Genes: ACS15_RS04625 or ACS15_RS26930 or ACS15_RS00840 or ACS15_RS15015 or ACS15_RS18220 or ACS15_RS02110 or ACS15_RS06400 or ACS15_RS02640 or ACS15_RS04225 or ACS15_RS06620 or ACS15_RS20800

97. Fatty-Acid- Coenzyme A Ligase (Hexadecenoate)
   ATP + Coenzyme A + Hexadecenoate (n-C16:1) <=> AMP + Hexadecenoyl-CoA (n-C16:1CoA) + Diphosphate  (cytosol)
   Genes: ACS15_RS02640 or ACS15_RS06400 or ACS15_RS02110 or ACS15_RS04625 or ACS15_RS26930 or ACS15_RS00840 or ACS15_RS15015 or ACS15_RS18220 or ACS15_RS20800 or ACS15_RS04225 or ACS15_RS06620

98. C180 Fatty Acid Activation, EC 6.2.1.3
   ATP + Coenzyme A + octadecanoate (n-C18:0) => AMP + Diphosphate + Stearoyl-CoA (n-C18:0CoA)  (cytosol)
   Genes: ACS15_RS02110 or ACS15_RS06400 or ACS15_RS02640 or ACS15_RS26930 or ACS15_RS04625 or ACS15_RS00840 or ACS15_RS15015 or ACS15_RS18220 or ACS15_RS20800 or ACS15_RS04225 or ACS15_RS06620

99. C181 Fatty Acid Activation, EC 6.2.1.3
   ATP + Coenzyme A + octadecenoate (n-C18:1) => AMP + Octadecenoyl-CoA (n-C18:1CoA) + Diphosphate  (cytosol)
   Genes: ACS15_RS15015 or ACS15_RS00840 or ACS15_RS26930 or ACS15_RS04625 or ACS15_RS18220 or ACS15_RS02110 or ACS15_RS06400 or ACS15_RS02640 or ACS15_RS06620 or ACS15_RS04225 or ACS15_RS20800

100. fatty-acid--CoA ligase (ANTEISO15), EC 6.2.1.3
   ATP + Coenzyme A + Fatty acid (Anteiso-C15:0) <=> fa4coa,Anteiso-C15:0 CoA Anteisopentadecanoyl-CoA + AMP + Diphosphate  (cytosol)
   Genes: ACS15_RS06620 or ACS15_RS04225 or ACS15_RS20800 or ACS15_RS00840 or ACS15_RS15015 or ACS15_RS26930 or ACS15_RS04625 or ACS15_RS18220 or ACS15_RS02640 or ACS15_RS06400 or ACS15_RS02110

101. fatty-acid--CoA ligase (ANTEISO17), EC 6.2.1.3
   ATP + Coenzyme A + Fatty acid (Anteiso-C17:0) <=> fa12coa,Anteiso-C17:0 CoA Anteisoheptadecanoyl-CoA + AMP + Diphosphate  (cytosol)
   Genes: ACS15_RS04225 or ACS15_RS06620 or ACS15_RS20800 or ACS15_RS18220 or ACS15_RS26930 or ACS15_RS04625 or ACS15_RS00840 or ACS15_RS15015 or ACS15_RS02640 or ACS15_RS06400 or ACS15_RS02110

102. fatty-acid--CoA ligase (ISO14), EC 6.2.1.3
   ATP + Coenzyme A + Fatty acid (Iso-C14:0) <=> AMP + fa1coa,Iso-C14:0 CoA Isotetradecanoyl-CoA + Diphosphate  (cytosol)
   Genes: ACS15_RS20800 or ACS15_RS04225 or ACS15_RS06620 or ACS15_RS06400 or ACS15_RS02640 or ACS15_RS02110 or ACS15_RS26930 or ACS15_RS04625 or ACS15_RS15015 or ACS15_RS00840 or ACS15_RS18220

103. fatty-acid--CoA ligase (ISO15), EC 6.2.1.3
   ATP + Coenzyme A + Fatty acid (Iso-C15:0) <=> AMP + fa3coa,Iso-C15:0 CoA Isopentadecanoyl-CoA + Diphosphate  (cytosol)
   Genes: ACS15_RS02110 or ACS15_RS06400 or ACS15_RS02640 or ACS15_RS00840 or ACS15_RS15015 or ACS15_RS26930 or ACS15_RS04625 or ACS15_RS18220 or ACS15_RS20800 or ACS15_RS06620 or ACS15_RS04225

104. fatty-acid--CoA ligase (ISO16), EC 6.2.1.3
   ATP + Coenzyme A + Fatty acid (iso-C16:0) <=> AMP + fa6coa,Iso-C16:0 CoA Isohexadecanoyl-CoA + Diphosphate  (cytosol)
   Genes: ACS15_RS15015 or ACS15_RS00840 or ACS15_RS26930 or ACS15_RS04625 or ACS15_RS18220 or ACS15_RS06400 or ACS15_RS02640 or ACS15_RS02110 or ACS15_RS06620 or ACS15_RS04225 or ACS15_RS20800

105. fatty-acid--CoA ligase (ISO17), EC 6.2.1.3
   ATP + Coenzyme A + Fatty acid (Iso-C17:0) <=> AMP + fa11coa, Iso-C17:0 CoA Isoheptadecanoyl-CoA + Diphosphate  (cytosol)
   Genes: ACS15_RS06400 or ACS15_RS02640 or ACS15_RS02110 or ACS15_RS26930 or ACS15_RS04625 or ACS15_RS15015 or ACS15_RS00840 or ACS15_RS18220 or ACS15_RS20800 or ACS15_RS04225 or ACS15_RS06620

106. 3-hydroxyacyl-CoA dehydrogenase (acetoacetyl-CoA), EC 1.1.1.35
   Acetoacetyl-CoA + proton + Nicotinamide adenine dinucleotide - reduced <=> (S)-3-hydroxybutanoyl-CoA(4-) + Nicotinamide adenine dinucleotide  (cytosol)
   Genes: ACS15_RS25480 and (ACS15_RS02270 or ACS15_RS13465 or ACS15_RS25480 or ACS15_RS05525 or ACS15_RS07905)

107. 3-hydroxyacyl-CoA dehydratase (3-hydroxybutanoyl-CoA), EC 4.2.1.17
   (S)-3-hydroxybutanoyl-CoA(4-) <=> crotonoyl-CoA(4-) + Water  (cytosol)
   Genes: ACS15_RS07905 or ACS15_RS23685 or ACS15_RS02270 or ACS15_RS22415 or ACS15_RS18880 or ACS15_RS22120 or ACS15_RS05520 or ACS15_RS20755 or ACS15_RS06390 or ACS15_RS02285 or ACS15_RS09790 or ACS15_RS00805 or ACS15_RS01105 or ACS15_RS26025

108. 3-hydroxyacyl-CoA dehydrogenase (3-oxohexanoyl-CoA), EC 1.1.1.35
   3-Oxohexanoyl-CoA + proton + Nicotinamide adenine dinucleotide - reduced <=> (S)-3-Hydroxyhexanoyl-CoA + Nicotinamide adenine dinucleotide  (cytosol)
   Genes: ACS15_RS25480 and (ACS15_RS07905 or ACS15_RS05525 or ACS15_RS25480 or ACS15_RS02270 or ACS15_RS13465)

109. 3-hydroxyacyl-CoA dehydrogenase (3-oxooctanoyl-CoA), EC 1.1.1.35
   3-Oxooctanoyl-CoA + proton + Nicotinamide adenine dinucleotide - reduced <=> (S)-3-Hydroxyoctanoyl-CoA + Nicotinamide adenine dinucleotide  (cytosol)
   Genes: ACS15_RS25480 and (ACS15_RS13465 or ACS15_RS02270 or ACS15_RS05525 or ACS15_RS07905 or ACS15_RS25480)

110. 3-hydroxyacyl-CoA dehydratase (3-hydroxyoctanoyl-CoA), EC 4.2.1.17
   (S)-3-Hydroxyoctanoyl-CoA <=> Water + trans-Oct-2-enoyl-CoA  (cytosol)
   Genes: ACS15_RS07905 or ACS15_RS22415 or ACS15_RS23685 or ACS15_RS02270 or ACS15_RS02285 or ACS15_RS18880 or ACS15_RS22120 or ACS15_RS05520 or ACS15_RS20755 or ACS15_RS06390 or ACS15_RS26025 or ACS15_RS09790 or ACS15_RS00805 or ACS15_RS01105

111. acyl-CoA dehydrogenase (octanoyl-CoA), reversed, EC 1.3.8.7, 1.3.8.8
   proton + Nicotinamide adenine dinucleotide - reduced + trans-Oct-2-enoyl-CoA => Nicotinamide adenine dinucleotide + Octanoyl-CoA (n-C8:0CoA)  (cytosol)
   Genes: ACS15_RS25470

112. 3-hydroxyacyl-CoA dehydrogenase (3-oxodecanoyl-CoA), EC 1.1.1.35
   3-Oxodecanoyl-CoA + proton + Nicotinamide adenine dinucleotide - reduced <=> (S)-3-Hydroxydecanoyl-CoA + Nicotinamide adenine dinucleotide  (cytosol)
   Genes: (ACS15_RS13465 or ACS15_RS02270 or ACS15_RS07905 or ACS15_RS05525 or ACS15_RS25480) and ACS15_RS25480

113. 3-hydroxyacyl-CoA dehydratase (3-hydroxydecanoyl-CoA), EC 4.2.1.17
   (S)-3-Hydroxydecanoyl-CoA <=> trans-Dec-2-enoyl-CoA + Water  (cytosol)
   Genes: ACS15_RS22415 or ACS15_RS23685 or ACS15_RS02270 or ACS15_RS07905 or ACS15_RS26025 or ACS15_RS00805 or ACS15_RS09790 or ACS15_RS01105 or ACS15_RS02285 or ACS15_RS18880 or ACS15_RS20755 or ACS15_RS22120 or ACS15_RS05520 or ACS15_RS06390

114. acyl-CoA dehydrogenase (decanoyl-CoA), reversed, EC 1.3.8.7, 1.3.8.8
   trans-Dec-2-enoyl-CoA + proton + Nicotinamide adenine dinucleotide - reduced => Decanoyl-CoA (n-C10:0CoA) + Nicotinamide adenine dinucleotide  (cytosol)
   Genes: ACS15_RS25470

115. 3-hydroxyacyl-CoA dehydrogenase (3-oxododecanoyl-CoA), EC 1.1.1.35
   3-Oxododecanoyl-CoA + proton + Nicotinamide adenine dinucleotide - reduced <=> (S)-3-Hydroxydodecanoyl-CoA + Nicotinamide adenine dinucleotide  (cytosol)
   Genes: (ACS15_RS13465 or ACS15_RS02270 or ACS15_RS07905 or ACS15_RS05525 or ACS15_RS25480) and ACS15_RS25480

116. 3-hydroxyacyl-CoA dehydratase (3-hydroxydodecanoyl-CoA), EC 4.2.1.17
   (S)-3-Hydroxydodecanoyl-CoA <=> trans-Dodec-2-enoyl-CoA + Water  (cytosol)
   Genes: ACS15_RS02285 or ACS15_RS18880 or ACS15_RS22120 or ACS15_RS06390 or ACS15_RS20755 or ACS15_RS05520 or ACS15_RS26025 or ACS15_RS00805 or ACS15_RS09790 or ACS15_RS01105 or ACS15_RS07905 or ACS15_RS22415 or ACS15_RS23685 or ACS15_RS02270

117. acyl-CoA dehydrogenase (dodecanoyl-CoA), reversed, EC 1.3.8.7, 1.3.8.8
   trans-Dodec-2-enoyl-CoA + proton + Nicotinamide adenine dinucleotide - reduced => Dodecanoyl-CoA (n-C12:0CoA) + Nicotinamide adenine dinucleotide  (cytosol)
   Genes: ACS15_RS25470

118. 3-hydroxyacyl-CoA dehydrogenase (3-oxotetradecanoyl-CoA), EC 1.1.1.35
   3-Oxotetradecanoyl-CoA + proton + Nicotinamide adenine dinucleotide - reduced <=> (S)-3-Hydroxytetradecanoyl-CoA + Nicotinamide adenine dinucleotide  (cytosol)
   Genes: ACS15_RS25480 and (ACS15_RS02270 or ACS15_RS13465 or ACS15_RS25480 or ACS15_RS07905 or ACS15_RS05525)

119. 3-hydroxyacyl-CoA dehydratase (3-hydroxytetradecanoyl-CoA), EC 4.2.1.17
   (S)-3-Hydroxytetradecanoyl-CoA <=> Water + trans-Tetradec-2-enoyl-CoA  (cytosol)
   Genes: ACS15_RS26025 or ACS15_RS09790 or ACS15_RS00805 or ACS15_RS01105 or ACS15_RS02285 or ACS15_RS18880 or ACS15_RS22120 or ACS15_RS20755 or ACS15_RS06390 or ACS15_RS05520 or ACS15_RS22415 or ACS15_RS23685 or ACS15_RS02270 or ACS15_RS07905

120. acyl-CoA dehydrogenase (tetradecanoyl-CoA), reversed, EC 1.3.8.7, 1.3.8.8
   proton + Nicotinamide adenine dinucleotide - reduced + trans-Tetradec-2-enoyl-CoA => Nicotinamide adenine dinucleotide + Tetradecanoyl-CoA (n-C14:0CoA)  (cytosol)
   Genes: ACS15_RS25470

121. 3-hydroxyacyl-CoA dehydrogenase (3-oxohexadecanoyl-CoA), EC 1.1.1.35
   3-oxopalmitoyl-CoA(4-) + proton + Nicotinamide adenine dinucleotide - reduced <=> (S)-3-Hydroxyhexadecanoyl-CoA + Nicotinamide adenine dinucleotide  (cytosol)
   Genes: (ACS15_RS05525 or ACS15_RS07905 or ACS15_RS25480 or ACS15_RS13465 or ACS15_RS02270) and ACS15_RS25480

122. 3-hydroxyacyl-CoA dehydratase (3-hydroxyhexadecanoyl-CoA), EC 4.2.1.17
   (S)-3-Hydroxyhexadecanoyl-CoA <=> Water + trans-Hexadec-2-enoyl-CoA  (cytosol)
   Genes: ACS15_RS22415 or ACS15_RS02270 or ACS15_RS23685 or ACS15_RS07905 or ACS15_RS26025 or ACS15_RS01105 or ACS15_RS00805 or ACS15_RS09790 or ACS15_RS02285 or ACS15_RS22120 or ACS15_RS06390 or ACS15_RS20755 or ACS15_RS05520 or ACS15_RS18880

123. acyl-CoA dehydrogenase (hexadecanoyl-CoA), irreversible, EC 1.3.8.7, 1.3.8.8
   proton + trans-Hexadec-2-enoyl-CoA + Nicotinamide adenine dinucleotide - reduced => Nicotinamide adenine dinucleotide + Palmitoyl-CoA (n-C16:0CoA)  (cytosol)
   Genes: ACS15_RS25470

124. 3-hydroxyadipyl-CoA dehydrogenase (NADH), EC 1.1.1.35
   (3S)-3-Hydroxyadipyl-CoA + Nicotinamide adenine dinucleotide => proton + Nicotinamide adenine dinucleotide - reduced + 3-Oxoadipyl-CoA  (cytosol)
   Genes: (ACS15_RS25480 or ACS15_RS07905 or ACS15_RS05525 or ACS15_RS02270 or ACS15_RS13465) and ACS15_RS25480

125. beta-ketoacyl-ACP synthase, EC 2.3.1.41
   Acetyl-ACP + proton + Malonyl-[acyl-carrier protein] => acyl carrier protein + Acetoacetyl-ACP + Carbon dioxide  (cytosol)
   Genes: unknown gene and (ACS15_RS11115 or ACS15_RS23735 or ACS15_RS24825 or ACS15_RS24820)

126. 3-oxoacyl-[acyl-carrier-protein] reductase (n-C4:0), EC 1.1.1.100
   Acetoacetyl-ACP + proton + Nicotinamide adenine dinucleotide phosphate - reduced <=> (3R)-3-Hydroxyacyl-[acyl-carrier protein] + Nicotinamide adenine dinucleotide phosphate  (cytosol)
   Genes: ACS15_RS16825 or ACS15_RS20580 or ACS15_RS06845 or ACS15_RS04800 or ACS15_RS02655 or ACS15_RS21900 or ACS15_RS20730 or ACS15_RS06645 or ACS15_RS21845 or ACS15_RS20680 or ACS15_RS11105 or ACS15_RS07925 or ACS15_RS22795 or ACS15_RS26405 or ACS15_RS21920 or ACS15_RS20690 or ACS15_RS06385

127. 3-hydroxyacyl-[acyl-carrier-protein] dehydratase (n-C4:0), EC 4.2.1.59
   (3R)-3-Hydroxyacyl-[acyl-carrier protein] => But-2-enoyl-[acyl-carrier protein] + Water  (cytosol)

128. enoyl-[acyl-carrier-protein] reductase (NADH) (n-C4:0), EC 1.3.1.9
   But-2-enoyl-[acyl-carrier protein] + proton + Nicotinamide adenine dinucleotide - reduced => Butyryl-ACP (n-C4:0ACP) + Nicotinamide adenine dinucleotide  (cytosol)
   Genes: ACS15_RS10405

129. 3-oxoacyl-[acyl-carrier-protein] synthase (n-C6:0), EC 2.3.1.41
   Butyryl-ACP (n-C4:0ACP) + proton + Malonyl-[acyl-carrier protein] => 3-Oxohexanoyl-[acyl-carrier protein] + acyl carrier protein + Carbon dioxide  (cytosol)
   Genes: unknown gene and (ACS15_RS24820 or ACS15_RS24825 or ACS15_RS23735 or ACS15_RS11115)

130. 3-oxoacyl-[acyl-carrier-protein] reductase (n-C6:0), EC 1.1.1.100
   3-Oxohexanoyl-[acyl-carrier protein] + proton + Nicotinamide adenine dinucleotide phosphate - reduced <=> (R)-3-Hydroxyhexanoyl-[acyl-carrier protein] + Nicotinamide adenine dinucleotide phosphate  (cytosol)
   Genes: ACS15_RS20580 or ACS15_RS06845 or ACS15_RS16825 or ACS15_RS02655 or ACS15_RS04800 or ACS15_RS20730 or ACS15_RS06645 or ACS15_RS21845 or ACS15_RS21900 or ACS15_RS06385 or ACS15_RS20680 or ACS15_RS11105 or ACS15_RS07925 or ACS15_RS22795 or ACS15_RS26405 or ACS15_RS21920 or ACS15_RS20690

131. 3-hydroxyacyl-[acyl-carrier-protein] dehydratase (n-C6:0), EC 4.2.1.59
   (R)-3-Hydroxyhexanoyl-[acyl-carrier protein] => Water + trans-Hex-2-enoyl-[acyl-carrier protein]  (cytosol)

132. enoyl-[acyl-carrier-protein] reductase (NADH) (n-C6:0), EC 1.3.1.9
   proton + Nicotinamide adenine dinucleotide - reduced + trans-Hex-2-enoyl-[acyl-carrier protein] => Hexanoyl-ACP (n-C6:0ACP) + Nicotinamide adenine dinucleotide  (cytosol)
   Genes: ACS15_RS10405

133. 3-oxoacyl-[acyl-carrier-protein] synthase (n-C8:0), EC 2.3.1.41
   proton + Hexanoyl-ACP (n-C6:0ACP) + Malonyl-[acyl-carrier protein] => 3-Oxooctanoyl-[acyl-carrier protein] + acyl carrier protein + Carbon dioxide  (cytosol)
   Genes: unknown gene and (ACS15_RS24820 or ACS15_RS24825 or ACS15_RS23735 or ACS15_RS11115)

134. 3-oxoacyl-[acyl-carrier-protein] reductase (n-C8:0), EC 1.1.1.100
   3-Oxooctanoyl-[acyl-carrier protein] + proton + Nicotinamide adenine dinucleotide phosphate - reduced <=> (R)-3-Hydroxyoctanoyl-[acyl-carrier protein] + Nicotinamide adenine dinucleotide phosphate  (cytosol)
   Genes: ACS15_RS04800 or ACS15_RS02655 or ACS15_RS16825 or ACS15_RS20580 or ACS15_RS06845 or ACS15_RS07925 or ACS15_RS20680 or ACS15_RS11105 or ACS15_RS22795 or ACS15_RS26405 or ACS15_RS21920 or ACS15_RS20690 or ACS15_RS06385 or ACS15_RS21900 or ACS15_RS20730 or ACS15_RS06645 or ACS15_RS21845

135. 3-hydroxyacyl-[acyl-carrier-protein] dehydratase (n-C8:0), EC 4.2.1.59
   (R)-3-Hydroxyoctanoyl-[acyl-carrier protein] => Water + trans-Oct-2-enoyl-[acyl-carrier protein]  (cytosol)

136. enoyl-[acyl-carrier-protein] reductase (NADH) (n-C8:0), EC 1.3.1.9
   proton + Nicotinamide adenine dinucleotide - reduced + trans-Oct-2-enoyl-[acyl-carrier protein] => Nicotinamide adenine dinucleotide + Octanoyl-ACP (n-C8:0ACP)  (cytosol)
   Genes: ACS15_RS10405

137. 3-oxoacyl-[acyl-carrier-protein] synthase (n-C10:0), EC 2.3.1.41
   proton + Malonyl-[acyl-carrier protein] + Octanoyl-ACP (n-C8:0ACP) => 3-Oxodecanoyl-[acyl-carrier protein] + acyl carrier protein + Carbon dioxide  (cytosol)
   Genes: (ACS15_RS24820 or ACS15_RS11115 or ACS15_RS23735 or ACS15_RS24825) and unknown gene

138. 3-oxoacyl-[acyl-carrier-protein] reductase (n-C10:0), EC 1.1.1.100
   3-Oxodecanoyl-[acyl-carrier protein] + proton + Nicotinamide adenine dinucleotide phosphate - reduced <=> (R)-3-Hydroxydecanoyl-[acyl-carrier protein] + Nicotinamide adenine dinucleotide phosphate  (cytosol)
   Genes: ACS15_RS04800 or ACS15_RS02655 or ACS15_RS16825 or ACS15_RS06845 or ACS15_RS20580 or ACS15_RS21920 or ACS15_RS20690 or ACS15_RS26405 or ACS15_RS22795 or ACS15_RS20680 or ACS15_RS11105 or ACS15_RS07925 or ACS15_RS06385 or ACS15_RS21900 or ACS15_RS21845 or ACS15_RS06645 or ACS15_RS20730

139. 3-hydroxyacyl-[acyl-carrier-protein] dehydratase (n-C10:0), EC 4.2.1.59
   (R)-3-Hydroxydecanoyl-[acyl-carrier protein] => Water + trans-Dec-2-enoyl-[acyl-carrier protein]  (cytosol)

140. enoyl-[acyl-carrier-protein] reductase (NADH) (n-C10:0), EC 1.3.1.9
   proton + Nicotinamide adenine dinucleotide - reduced + trans-Dec-2-enoyl-[acyl-carrier protein] => Decanoyl-ACP (n-C10:0ACP) + Nicotinamide adenine dinucleotide  (cytosol)
   Genes: ACS15_RS10405

141. 3-oxoacyl-[acyl-carrier-protein] synthase (n-C12:0), EC 2.3.1.41
   Decanoyl-ACP (n-C10:0ACP) + proton + Malonyl-[acyl-carrier protein] => 3-Oxododecanoyl-[acyl-carrier protein] + acyl carrier protein + Carbon dioxide  (cytosol)
   Genes: unknown gene and (ACS15_RS24820 or ACS15_RS23735 or ACS15_RS11115 or ACS15_RS24825)

142. 3-oxoacyl-[acyl-carrier-protein] reductase (n-C12:0), EC 1.1.1.100
   3-Oxododecanoyl-[acyl-carrier protein] + proton + Nicotinamide adenine dinucleotide phosphate - reduced <=> (R)-3-Hydroxydodecanoyl-[acyl-carrier protein] + Nicotinamide adenine dinucleotide phosphate  (cytosol)
   Genes: ACS15_RS06645 or ACS15_RS21845 or ACS15_RS20730 or ACS15_RS21900 or ACS15_RS06385 or ACS15_RS26405 or ACS15_RS21920 or ACS15_RS20690 or ACS15_RS11105 or ACS15_RS20680 or ACS15_RS07925 or ACS15_RS22795 or ACS15_RS06845 or ACS15_RS20580 or ACS15_RS16825 or ACS15_RS02655 or ACS15_RS04800

143. 3-hydroxyacyl-[acyl-carrier-protein] dehydratase (n-C12:0), EC 4.2.1.59
   (R)-3-Hydroxydodecanoyl-[acyl-carrier protein] => Water + trans-Dodec-2-enoyl-[acyl-carrier protein]  (cytosol)

144. enoyl-[acyl-carrier-protein] reductase (NADH) (n-C12:0), EC 1.3.1.9
   proton + Nicotinamide adenine dinucleotide - reduced + trans-Dodec-2-enoyl-[acyl-carrier protein] => Dodecanoyl-ACP (n-C12:0ACP) + Nicotinamide adenine dinucleotide  (cytosol)
   Genes: ACS15_RS10405

145. 3-oxoacyl-[acyl-carrier-protein] synthase (n-C14:0), EC 2.3.1.41
   Dodecanoyl-ACP (n-C12:0ACP) + proton + Malonyl-[acyl-carrier protein] => 3-Oxotetradecanoyl-[acyl-carrier protein] + acyl carrier protein + Carbon dioxide  (cytosol)
   Genes: unknown gene and (ACS15_RS24825 or ACS15_RS11115 or ACS15_RS23735 or ACS15_RS24820)

146. 3-oxoacyl-[acyl-carrier-protein] reductase (n-C14:0), EC 1.1.1.100
   3-Oxotetradecanoyl-[acyl-carrier protein] + proton + Nicotinamide adenine dinucleotide phosphate - reduced <=> (R)-3-Hydroxytetradecanoyl-[acyl-carrier protein] + Nicotinamide adenine dinucleotide phosphate  (cytosol)
   Genes: ACS15_RS06845 or ACS15_RS20580 or ACS15_RS16825 or ACS15_RS02655 or ACS15_RS04800 or ACS15_RS21845 or ACS15_RS06645 or ACS15_RS20730 or ACS15_RS21900 or ACS15_RS06385 or ACS15_RS21920 or ACS15_RS20690 or ACS15_RS26405 or ACS15_RS22795 or ACS15_RS20680 or ACS15_RS07925 or ACS15_RS11105

147. 3-hydroxyacyl-[acyl-carrier-protein] dehydratase (n-C14:0), EC 4.2.1.59
   (R)-3-Hydroxytetradecanoyl-[acyl-carrier protein] => Water + trans-Tetradec-2-enoyl-[acyl-carrier protein]  (cytosol)

148. enoyl-[acyl-carrier-protein] reductase (NADH) (n-C14:0), EC 1.3.1.9
   proton + Nicotinamide adenine dinucleotide - reduced + trans-Tetradec-2-enoyl-[acyl-carrier protein] => Myristoyl-ACP (n-C14:0ACP) + Nicotinamide adenine dinucleotide  (cytosol)
   Genes: ACS15_RS10405

149. 3-oxoacyl-[acyl-carrier-protein] synthase (n-C16:0), EC 2.3.1.41
   proton + Malonyl-[acyl-carrier protein] + Myristoyl-ACP (n-C14:0ACP) => 3-Oxohexadecanoyl-[acyl-carrier protein] + acyl carrier protein + Carbon dioxide  (cytosol)
   Genes: (ACS15_RS24820 or ACS15_RS24825 or ACS15_RS23735 or ACS15_RS11115) and unknown gene

150. 3-oxoacyl-[acyl-carrier-protein] reductase (n-C16:0), EC 1.1.1.100
   3-Oxohexadecanoyl-[acyl-carrier protein] + proton + Nicotinamide adenine dinucleotide phosphate - reduced <=> R-3-hydroxypalmitoyl-[acyl-carrier protein] + Nicotinamide adenine dinucleotide phosphate  (cytosol)
   Genes: ACS15_RS20580 or ACS15_RS06845 or ACS15_RS16825 or ACS15_RS02655 or ACS15_RS04800 or ACS15_RS20730 or ACS15_RS21845 or ACS15_RS06645 or ACS15_RS21900 or ACS15_RS06385 or ACS15_RS22795 or ACS15_RS20680 or ACS15_RS11105 or ACS15_RS07925 or ACS15_RS21920 or ACS15_RS20690 or ACS15_RS26405

151. enoyl-[acyl-carrier-protein] reductase (NADPH) (n-C14:0), EC 1.3.1.10
   proton + Nicotinamide adenine dinucleotide phosphate - reduced + trans-Tetradec-2-enoyl-[acyl-carrier protein] => Myristoyl-ACP (n-C14:0ACP) + Nicotinamide adenine dinucleotide phosphate  (cytosol)
   Genes: ACS15_RS24495

152. enoyl-[acyl-carrier-protein] reductase (NADPH) (n-C12:0), EC 1.3.1.10
   proton + Nicotinamide adenine dinucleotide phosphate - reduced + trans-Dodec-2-enoyl-[acyl-carrier protein] => Dodecanoyl-ACP (n-C12:0ACP) + Nicotinamide adenine dinucleotide phosphate  (cytosol)
   Genes: ACS15_RS24495

153. enoyl-[acyl-carrier-protein] reductase (NADPH) (n-C10:0), EC 1.3.1.10
   proton + Nicotinamide adenine dinucleotide phosphate - reduced + trans-Dec-2-enoyl-[acyl-carrier protein] => Decanoyl-ACP (n-C10:0ACP) + Nicotinamide adenine dinucleotide phosphate  (cytosol)
   Genes: ACS15_RS24495

154. enoyl-[acyl-carrier-protein] reductase (NADPH) (n-C8:0), EC 1.3.1.10
   proton + Nicotinamide adenine dinucleotide phosphate - reduced + trans-Oct-2-enoyl-[acyl-carrier protein] => Nicotinamide adenine dinucleotide phosphate + Octanoyl-ACP (n-C8:0ACP)  (cytosol)
   Genes: ACS15_RS24495

155. enoyl-[acyl-carrier-protein] reductase (NADPH) (n-C6:0), EC 1.3.1.10
   proton + Nicotinamide adenine dinucleotide phosphate - reduced + trans-Hex-2-enoyl-[acyl-carrier protein] => Hexanoyl-ACP (n-C6:0ACP) + Nicotinamide adenine dinucleotide phosphate  (cytosol)
   Genes: ACS15_RS24495

156. enoyl-[acyl-carrier-protein] reductase (NADPH) (n-C4:0), EC 1.3.1.10
   But-2-enoyl-[acyl-carrier protein] + proton + Nicotinamide adenine dinucleotide phosphate - reduced => Butyryl-ACP (n-C4:0ACP) + Nicotinamide adenine dinucleotide phosphate  (cytosol)
   Genes: ACS15_RS24495

Subsystem: Fatty acid synthesis